L-serine biosynthesis I

Organism: Panicum hallii
Source: PhalliiCyc enzyme list, placed on PMN pathways by enzyme name (computationally predicted pathway/genome database)

Identifier: SERSYN-PWY
Pathway class: L-serine Biosynthesis
Linked pathways: 3-phospho-D-glycerate -> glycolysis I (from glucose 6-phosphate); L-serine -> L-tryptophan biosynthesis -> glycine biosynthesis I -> L-cysteine biosynthesis I; 3-phospho-D-glycerate -> Glycolysis
Evidence in the reference record: experimental

Summary (from the reference record of this pathway):
Serine biosynthesis in plants proceeds by two pathways, the so called phosphorylated pathway and the glycolate pathway. In the phosphorylated pathway (depicted here), serine is derived from 3-phosphoglycerate, an intermediate of glycolysis. This pathway also operates in bacteria, yeast, and animals. In the glycolate pathway, which is part of photorespiration (photorespiration), serine is derived from glycolate via glycine. The glycolate pathway dominates in the photosynthetic tissues. Most of the serine produced in this pathway continues with the photorespiration pathway and is returned to Calvin cycle via hydroxypyruvate and glycerate. The phosphorylated pathway is thought to contribute to serine biosynthesis in the dark and in non-photosynthetic tissues. Genes of the phosphorylated pathway are upregulated by high salinity, flood and cold. It indicates that the phosphorylated pathway is also important in supplying serine under environmental stresses.

Reactions in order:
1. 3-phospho-D-glycerate + NAD+ <=> H+ + 3-phosphooxypyruvate + NADH (EC 1.1.1.95; PGLYCDEHYDROG-RXN)
   enzyme: D-3-phosphoglycerate dehydrogenase, encoded by Pahal.7G317600, Pahal.2G071400, Pahal.2G071500, Pahal.3G338700, Pahal.4G059700, Pahal.6G221500
2. L-glutamate + 3-phosphooxypyruvate <=> O-phospho-L-serine + 2-oxoglutarate (EC 2.6.1.52; PSERTRANSAM-RXN)
   enzyme: 3-phosphoserine aminotransferase, encoded by Pahal.9G598700
3. O-phospho-L-serine + H2O => L-serine + phosphate (EC 3.1.3.3; RXN0-5114; location: periplasm (sensu Gram-negative Bacteria), cytosol)
   no enzyme is linked to this step in the database

Genes (7): Pahal.7G317600, Pahal.2G071400, Pahal.2G071500, Pahal.3G338700, Pahal.4G059700, Pahal.6G221500, Pahal.9G598700
